Ribosome 30S subunit in Candidatus Nitrosopelagicus brevis CN25

Genome GCF_000812185.1 (Nitrososphaerota); 15 of 21 orthologous groups present.

- RpsB, Ribosomal protein S2 (COG0052): T478_RS01220 (WP_048104541.1, 205 aa)
- RpsC, Ribosomal protein S3 (COG0092): T478_RS03500 (WP_048105289.1, 248 aa)
- RpsD, Ribosomal protein S4 or related protein (COG0522): T478_RS01265 (WP_048104554.1, 207 aa)
- RpsE, Ribosomal protein S5 (COG0098): T478_RS05485 (WP_052433903.1, 251 aa)
- RpsG, Ribosomal protein S7 (COG0049): T478_RS05615 (WP_048105870.1, 207 aa)
- RpsH, Ribosomal protein S8 (COG0096): T478_RS03455 (WP_048105271.1, 130 aa)
- RpsI, Ribosomal protein S9 (COG0103): T478_RS01965 (WP_052433832.1, 149 aa)
- RpsJ, Ribosomal protein S10 (COG0051): T478_RS04235 (WP_048105452.1, 102 aa)
- RpsK, Ribosomal protein S11 (COG0100): T478_RS01630 (WP_082008716.1, 166 aa)
- RpsL, Ribosomal protein S12 (COG0048): T478_RS05620 (WP_048105872.1, 145 aa)
- RpsM, Ribosomal protein S13 (COG0099): T478_RS01270 (WP_048104555.1, 201 aa)
- RpsN, Ribosomal protein S14 (COG0199): T478_RS03460 (WP_238573675.1, 51 aa)
- RpsO, Ribosomal protein S15P/S13E (COG0184): T478_RS01430 (WP_048104615.1, 149 aa)
- RpsQ, Ribosomal protein S17 (COG0186): T478_RS03485 (WP_048105283.1, 109 aa)
- RpsS, Ribosomal protein S19 (COG0185): T478_RS03510 (WP_048105292.1, 132 aa)
Not found in this genome: RpsA (COG0539), RpsF (COG0360), RpsP (COG0228), RpsR (COG0238), RpsT (COG0268), RpsU (COG0828)
